Asparagine synthetase [glutamine-hydrolyzing] (Asns, UniProt Q66HR8)

Organism: Rattus norvegicus
EC: 6.3.5.4

Reactions catalysed
Adenosine triphosphate + L-Aspartic acid + L-Glutamine + Water <=> Adenosine monophosphate + Pyrophosphate + L-Asparagine + L-Glutamic acid